Organism: Davidia involucrata
Source: MapMan bin assignment (PLAZA 5.0)

Small component SAE1 (1):
Dinv23167

Large component SAE2 (2):
Dinv23486, Dinv42035

MapMan bin: Protein homeostasis > ubiquitin-proteasome system > ubiquitin-fold protein conjugation > SUMO conjugation (sumoylation) > SUMO activating E1 heterodimer
Identifier: 19.2.2.2.2
Parent bin: Protein homeostasis > ubiquitin-proteasome system > ubiquitin-fold protein conjugation > SUMO conjugation (sumoylation)
Child terms with annotated genes: Protein homeostasis > ubiquitin-proteasome system > ubiquitin-fold protein conjugation > SUMO conjugation (sumoylation) > SUMO activating E1 heterodimer > small component SAE1 (1); Protein homeostasis > ubiquitin-proteasome system > ubiquitin-fold protein conjugation > SUMO conjugation (sumoylation) > SUMO activating E1 heterodimer > large component SAE2 (2)
